(R)-pantothenate biosynthesis in Solemya pervernicosa gill symbiont

Class: Cofactor biosynthesis. Proteins placed by automatic annotation (unreviewed entries).

Sub-pathway: (R)-pantoate from 3-methyl-2-oxobutanoate
Step 1 of 2: 3-methyl-2-oxobutanoate hydroxymethyltransferase (EC 2.1.2.11). Genes: panB (BOW53_02080, A0A1T2L9X2)
  (6R)-5,10-methylene-5,6,7,8-tetrahydrofolate + 3-methyl-2-oxobutanoate + H2O = 2-dehydropantoate + (6S)-5,6,7,8-tetrahydrofolate [RHEA:11824]

Sub-pathway: beta-alanine from L-aspartate
Step 1 of 1: aspartate 1-decarboxylase (EC 4.1.1.11). Genes: panD (BOW53_02070, A0A1T2L9P3)
  L-aspartate + H(+) = beta-alanine + CO2 [RHEA:19497]

Sub-pathway: (R)-pantothenate from (R)-pantoate and beta-alanine
Step 1 of 1: pantoate--beta-alanine ligase (AMP-forming) (EC 6.3.2.1). Genes: panC (BOW53_02075, A0A1T2L9V5)
  (R)-pantoate + beta-alanine + ATP = (R)-pantothenate + AMP + diphosphate + H(+) [RHEA:10912]
